Nucleotide Salvage Pathway in Deinococcus maricopensis DSM 21211
Subsystem of EMBL GEMs Deinococcus maricopensis DSM 21211, a genome-scale metabolic model of Deinococcus maricopensis DSM 21211. It holds 114 reactions and 62 genes.
The model file names no subsystems; reactions are grouped by the subsystem or pathway that their identifiers have in BiGG, VMH, KEGG or MetaCyc, so a group may be only a fragment of its pathway.

- 2',3'-Cyclic UMP + H2O => 3'-UMP + H+ in the periplasm. 2',3'-cyclic-nucleotide phosphodiesterase (UMP) (periplasm) (EC 3.1.4.16), encoded by WP_013557430.1.
- 3'-UMP + H2O => Phosphate + Uridine in the periplasm. 3'-nucleotidase (UMP) (periplasm) (EC 3.1.3.6), encoded by WP_013557430.1.
- 2',3'-Cyclic CMP + H2O => 3'-cmp + H+ in the periplasm. 2',3'-cyclic-nucleotide phosphodiesterase (CMP) (periplasm) (EC 3.1.4.16), encoded by WP_013557430.1.
- 3'-cmp + H2O => Cytidine + Phosphate in the periplasm. 3'-nucleotidase (CMP) (periplasm) (EC 3.1.3.6), encoded by WP_013557430.1.
- 2',3'-Cyclic AMP + H2O => 3'-AMP + H+ in the periplasm. 2',3'-cyclic-nucleotide phosphodiesterase (AMP) (periplasm) (EC 3.1.4.16), encoded by WP_013557430.1.
- 3'-AMP + H2O => Adenosine + Phosphate in the periplasm. 3'-nucleotidase (AMP) (periplasm) (EC 3.1.3.6), encoded by WP_013557430.1.
- 2',3'-Cyclic GMP + H2O => 3'-GMP + H+ in the periplasm. 2',3'-cyclic-nucleotide phosphodiesterase (GMP) (periplasm) (EC 3.1.4.16), encoded by WP_013557430.1.
- 3'-GMP + H2O => Guanosine + Phosphate in the periplasm. 3'-nucleotidase (GMP) (periplasm) (EC 3.1.3.6), encoded by WP_013557430.1.
- AMP + ATP <=> 2 ADP in the cytosol. Adenylate kinase (EC 2.7.4.3), encoded by WP_013558052.1.
- AMP + GTP <=> ADP + GDP in the cytosol. Adentylate kinase (GTP) (EC 2.7.4.4), encoded by WP_013558052.1.
- ATP => CAMP + Diphosphate in the cytosol. Adenylate cyclase (EC 4.6.1.1), encoded by WP_013558169.1.
- CAMP + H2O => AMP + H+ in the cytosol. 3',5'-cyclic-nucleotide phosphodiesterase (EC 3.1.4.53), encoded by WP_083810899.1.
- ADPribose + H2O => AMP + 2 H+ + Alpha-D-Ribose 5-phosphate in the cytosol. ADPribose diphosphatase (EC 3.6.1.13), encoded by WP_013556796.1 or WP_013557945.1 or WP_013558134.1 or WP_013558220.1.
- 2 ATP + H+ => P1,P4-Bis(5'-adenosyl) tetraphosphate + Diphosphate in the cytosol. Ap4A synthetase (EC 2.7.7), encoded by WP_013557604.1.
- P1,P4-Bis(5'-adenosyl) tetraphosphate + H2O => 2 ADP + 2 H+ in the cytosol. Ap4A hydrolase (EC 3.6.1.41), encoded by WP_013558402.1.
- ATP + H+ + H2O => ITP + Ammonium in the cytosol. ATP amine hydrolysis (spontaneous) (EC 3.5.4.18), spontaneous (no gene).
- AMP + ITP <=> ADP + IDP in the cytosol. Adentylate kinase (ITP), encoded by WP_013558052.1.
- H2O + ITP => H+ + IDP + Phosphate in the cytosol. Nucleoside-triphosphatase (ITP) (EC 3.6.1.5), encoded by WP_013555441.1.
- H2O + ITP => H+ + IMP + Diphosphate in the cytosol. Nucleoside triphosphate pyrophosphorylase (itp) (EC 3.6.1.8), encoded by WP_013556680.1.
- Cytosine + H+ + H2O => Ammonium + Uracil in the cytosol. Cytosine deaminase (EC 3.5.4.1), encoded by WP_013556871.1.
- Deoxyuridine + Phosphate <=> 2-Deoxy-D-ribose 1-phosphate + Uracil in the cytosol. Deoxyuridine phosphorylase (EC 2.4.2.4), encoded by WP_013555917.1 or WP_013556927.1.
- Deoxyadenosine + Phosphate <=> 2-Deoxy-D-ribose 1-phosphate + Adenine in the cytosol. Purine-nucleoside phosphorylase (Deoxyadenosine) (EC 2.4.2.1), encoded by WP_013556927.1 or WP_013557106.1.
- Deoxyguanosine + Phosphate <=> 2-Deoxy-D-ribose 1-phosphate + Guanine in the cytosol. Purine-nucleoside phosphorylase (Deoxyguanosine) (EC 2.4.2.4), encoded by WP_013557106.1.
- Deoxyinosine + Phosphate <=> 2-Deoxy-D-ribose 1-phosphate + Hypoxanthine in the cytosol. Purine-nucleoside phosphorylase (Deoxyinosine) (EC 2.4.2.4), encoded by WP_013557106.1.
- Phosphate + Thymidine <=> 2-Deoxy-D-ribose 1-phosphate + Thymine in the cytosol. Thymidine phosphorylase (EC 2.4.2.4), encoded by WP_013555917.1.
- Hypoxanthine + 5-Phospho-alpha-D-ribose 1-diphosphate => IMP + Diphosphate in the cytosol. Hypoxanthine phosphoribosyltransferase (Hypoxanthine) (EC 2.4.2.8), encoded by WP_013556899.1.
- Inosine + Phosphate <=> Hypoxanthine + Alpha-D-Ribose 1-phosphate in the cytosol. Purine-nucleoside phosphorylase (Inosine) (EC 2.4.2.15), encoded by WP_013557106.1.
- Adenosine + Phosphate <=> Adenine + Alpha-D-Ribose 1-phosphate in the cytosol. Purine-nucleoside phosphorylase (Adenosine) (EC 2.4.2.1), encoded by WP_013556927.1 or WP_013557106.1.
- Adenine + H+ + H2O => Hypoxanthine + Ammonium in the cytosol. Adenine deaminase (EC 3.5.4.2), encoded by WP_013558362.1.
- Adenine + 5-Phospho-alpha-D-ribose 1-diphosphate => AMP + Diphosphate in the cytosol. Adenine phosphoribosyltransferase (EC 2.4.2.8), encoded by WP_043816764.1.
- Guanosine + Phosphate <=> Guanine + Alpha-D-Ribose 1-phosphate in the cytosol. Purine-nucleoside phosphorylase (Guanosine) (EC 2.4.2.15), encoded by WP_013557106.1.
- Guanine + H+ + H2O => Ammonium + Xanthine in the cytosol. Guanine deaminase (EC 3.5.4.3), encoded by WP_013557799.1.
- Phosphate + Xanthosine <=> Alpha-D-Ribose 1-phosphate + Xanthine in the cytosol. Purine-nucleoside phosphorylase (Xanthosine) (EC 2.4.2.1), encoded by WP_013557106.1.
- Phosphate + Uridine <=> Alpha-D-Ribose 1-phosphate + Uracil in the cytosol. Pyrimidine-nucleoside phosphorylase (uracil) (EC 2.4.2.3), encoded by WP_013555917.1.
- 5-Phospho-alpha-D-ribose 1-diphosphate + Uracil => Diphosphate + UMP in the cytosol. Uracil phosphoribosyltransferase (EC 2.4.2.9), encoded by WP_013557172.1 or WP_043816515.1.
- H2O + UMP => Phosphate + Uridine in the cytosol. 5'-nucleotidase (UMP) (EC 3.1.3.5), encoded by WP_013557117.1 or WP_013557430.1.
- ATP + Uridine => ADP + H+ + UMP in the cytosol. Uridine kinase  ATPUridine (EC 2.7.1.48), encoded by WP_013555626.1.
- ATP + UMP <=> ADP + UDP in the cytosol. UMP kinase (EC 2.7.4.4), encoded by WP_013557784.1 or WP_043816868.1.
- GTP + Uridine => GDP + H+ + UMP in the cytosol. Uridine kinase (GTP:Uridine) (EC 2.7.1.48), encoded by WP_013555626.1.
- Guanine + 5-Phospho-alpha-D-ribose 1-diphosphate => GMP + Diphosphate in the cytosol. Guanine phosphoribosyltransferase (EC 2.4.2.8), encoded by WP_013556899.1 or WP_043816764.1.
- ATP + GMP <=> ADP + GDP in the cytosol. Guanylate kinase (GMP:ATP) (EC 2.7.4.8), encoded by WP_013555695.1.
- GMP + H2O => Guanosine + Phosphate in the cytosol. 5'-nucleotidase (GMP) (EC 3.1.3.5), encoded by WP_013557430.1.
- ATP + CMP <=> ADP + CDP in the cytosol. Cytidylate kinase (CMP) (EC 2.7.4.25), encoded by WP_043816868.1.
- ATP + CDP <=> ADP + CTP in the cytosol. Nucleoside-diphosphate kinase (ATP:CDP) (EC 2.7.4.6), encoded by WP_043817478.1.
- CTP + H2O => CDP + H+ + Phosphate in the cytosol. Nucleoside-triphosphatase (CTP) (EC 3.6.1.5), encoded by WP_013555441.1.
- CDP + H+ + Phosphoenolpyruvate => CTP + Pyruvate in the cytosol. Pyruvate kinase(4) (EC 2.7.1.40), encoded by WP_013555173.1.
- CTP + H2O => CMP + H+ + Diphosphate in the cytosol. Nucleoside triphosphate pyrophosphorylase (ctp) (EC 3.6.1.8), encoded by WP_013556048.1 or WP_013556612.1 or WP_013556680.1.
- CTP + Flavodoxin (reduced) - obsolete => DCTP + H2O + Flavodoxin (oxidized) - obsolete in the cytosol. Ribonucleoside-triphosphate reductase (CTP) (flavodoxin), no gene assigned.
- DCTP + H+ + H2O => DUTP + Ammonium in the cytosol. DCTP deaminase (EC 3.5.4.13), encoded by WP_013555912.1.
- DUTP + H2O => DUMP + H+ + Diphosphate in the cytosol. DUTP diphosphatase (EC 3.6.1.23), encoded by WP_013558134.1.
- DUMP + H2O => Deoxyuridine + Phosphate in the cytosol. 5'-nucleotidase (dUMP) (EC 3.1.3.89), encoded by WP_013557117.1 or WP_013557430.1.
- ATP + Deoxyuridine => ADP + DUMP + H+ in the cytosol. Deoxyuridine kinase (ATP:Deoxyuridine) (EC 2.7.1.21), encoded by WP_013557638.1.
- DUMP + 5,10-Methylenetetrahydrofolate => 7,8-Dihydrofolate + DTMP in the cytosol. Thymidylate synthase (EC 2.1.1.45), encoded by WP_013557346.1.
- ATP + DTMP <=> ADP + DTDP in the cytosol. DTMP kinase (EC 2.7.4.9), encoded by WP_013557528.1.
- ATP + DTDP <=> ADP + DTTP in the cytosol. Nucleoside-diphosphate kinase (ATP:dTDP) (EC 2.7.4.6), encoded by WP_043817478.1.
- DTTP + H2O => DTMP + H+ + Diphosphate in the cytosol. Nucleoside triphosphate pyrophosphorylase (dttp) (EC 3.6.1.19), encoded by WP_013556680.1 or WP_013558134.1.
- DTMP + H2O => Phosphate + Thymidine in the cytosol. 5'-nucleotidase (dTMP) (EC 3.1.3.89), encoded by WP_013557117.1 or WP_013557430.1.
- ATP + Thymidine => ADP + DTMP + H+ in the cytosol. Thymidine kinase (ATP:thymidine) (EC 2.7.1.21), encoded by WP_013557638.1.
- ATP + DUMP <=> ADP + DUDP in the cytosol. Uridylate kinase (dUMP) (EC 2.7.4.9), encoded by WP_013557784.1 or WP_043816868.1.
- ATP + DUDP <=> ADP + DUTP in the cytosol. Nucleoside-diphosphate kinase (ATP:dUDP) (EC 2.7.4.6), encoded by WP_043817478.1.
- ATP + DCDP <=> ADP + DCTP in the cytosol. Nucleoside-diphosphate kinase (ATP:dCDP) (EC 2.7.4.6), encoded by WP_043817478.1.
- DCTP + H2O => DCMP + H+ + Diphosphate in the cytosol. Nucleoside triphosphate pyrophosphorylase (dctp) (EC 3.6.1.65), encoded by WP_013556048.1 or WP_013556612.1 or WP_013556680.1 or WP_013558134.1.
- ATP + DCMP <=> ADP + DCDP in the cytosol. Cytidylate kinase (dCMP) (EC 2.7.4.25), encoded by WP_043816868.1.
- DCMP + H2O => Deoxycytidine + Phosphate in the cytosol. 5'-nucleotidase (dCMP) (EC 3.1.3.89), encoded by WP_013557430.1.
- Deoxycytidine + H+ + H2O => Deoxyuridine + Ammonium in the cytosol. Deoxycytidine deaminase (EC 3.5.4.5), encoded by WP_013557495.1.
- CDP + Reduced thioredoxin => DCDP + H2O + Oxidized thioredoxin in the cytosol. Ribonucleoside-diphosphate reductase (CDP) (EC 1.17.4.1), encoded by WP_013555221.1 or WP_013558043.1.
- 2 GTP => 2 Diphosphate + Cyclic diguanosine monophosphate in the cytosol. Diguanylate cyclase, encoded by WP_013555505.1 or WP_013555762.1 or WP_013556032.1 or WP_013556408.1 or WP_013556818.1 or WP_013556886.1 or WP_013557340.1 or WP_013557437.1 or WP_013557491.1 or WP_013558026.1 or WP_013558332.1 or WP_052303266.1 or WP_052303286.1 or WP_052303299.1 or WP_083810864.1.
- GTP + H+ + H2O => Ammonium + XTP in the cytosol. GTP amine hydrolysis (spontaneous), spontaneous (no gene).
- H2O + XTP => H+ + Diphosphate + Xanthosine 5'-phosphate in the cytosol. Nucleoside triphosphate pyrophosphorylase (xtp) (EC 3.6.1.66), encoded by WP_013557558.1.
- H2O + Xanthosine 5'-phosphate => Phosphate + Xanthosine in the cytosol. 5'-nucleotidase (XMP) (EC 3.1.3.5), encoded by WP_013557430.1.
- H2O + Xanthosine => D-Ribose + Xanthine in the cytosol. Xanthosine hydrolase (EC 3.2.2.1), encoded by WP_013556183.1.
- H2O + Inosine => Hypoxanthine + D-Ribose in the cytosol. Inosine hydrolase (EC 3.2.2.8), encoded by WP_013556183.1.
- H2O + 5-Phosphoguanylyl(3->5)guanosine => 2 GMP + H+ in the cytosol. Linear diguanylate phosphodiesterase, no gene assigned.
- ATP + GDP <=> ADP + GTP in the cytosol. Nucleoside-diphosphate kinase (ATP:GDP) (EC 2.7.4.6), encoded by WP_043817478.1.
- ATP + UDP <=> ADP + UTP in the cytosol. Nucleoside-diphosphate kinase (ATP:UDP) (EC 2.7.4.6), encoded by WP_043817478.1.
- H2O + UTP => H+ + Diphosphate + UMP in the cytosol. Nucleoside triphosphate pyrophosphorylase (utp) (EC 3.6.1.8), encoded by WP_013556680.1.
- UTP + Flavodoxin (reduced) - obsolete => DUTP + H2O + Flavodoxin (oxidized) - obsolete in the cytosol. Ribonucleoside-triphosphate reductase (UTP) (flavodoxin), no gene assigned.
- ATP + H+ + Nicotinate D-ribonucleotide <=> Deamino-NAD+ + Diphosphate in the cytosol. Nicotinate-nucleotide adenylyltransferase (EC 2.7.7.18), encoded by WP_013556037.1.
- H2O + Xanthosine 5'-phosphate => Phosphate + Xanthosine in the periplasm. 5'-nucleotidase (XMP) (EC 3.1.3.5), encoded by WP_013557689.1.
- H2O + IMP => Inosine + Phosphate in the periplasm. 5'-nucleotidase (IMP) (EC 3.1.3.5), encoded by WP_013557689.1.
- H2O + UMP => Phosphate + Uridine in the periplasm. 5'-nucleotidase (UMP) (EC 3.1.3.5), encoded by WP_013557689.1.
- DCMP + H2O => Deoxycytidine + Phosphate in the periplasm. 5'-nucleotidase (dCMP) (EC 3.1.3.89), encoded by WP_013557689.1.
- CMP + H2O => Cytidine + Phosphate in the cytosol. 5'-nucleotidase (CMP) (EC 3.1.3.91), encoded by WP_013557430.1.
- Cytidine + H+ + H2O => Ammonium + Uridine in the cytosol. Cytidine deaminase (EC 3.5.4.5), encoded by WP_013557495.1.
- ATP + Cytidine => ADP + CMP + H+ in the cytosol. ATP:cytidine 5'-phosphotransferase (EC 2.7.1.48), encoded by WP_013555626.1.
- Cytidine + GTP => CMP + GDP + H+ in the cytosol. Cytidine kinase (GTP) (EC 2.7.1.48), encoded by WP_013555626.1.
- CMP + H2O => Cytidine + Phosphate in the periplasm. 5'-nucleotidase (CMP) (EC 3.1.3.91), encoded by WP_013557689.1.
- DAMP + H2O => Deoxyadenosine + Phosphate in the periplasm. 5'-nucleotidase (dAMP) (EC 3.1.3.89), encoded by WP_013557689.1.
- AMP + H2O => Adenosine + Phosphate in the cytosol. 5'-nucleotidase (AMP) (EC 3.1.3.5), encoded by WP_013557430.1.
- Adenosine + ATP => ADP + AMP + H+ in the cytosol. Adenosine kinase (EC 2.7.1.74), encoded by WP_013557955.1 or WP_013558052.1.
- AMP + H2O => Adenosine + Phosphate in the periplasm. 5'-nucleotidase (AMP) (EC 3.1.3.5), encoded by WP_013557689.1.
- DGMP + H2O => Deoxyguanosine + Phosphate in the periplasm. 5'-nucleotidase (dGMP) (EC 3.1.3.89), encoded by WP_013557689.1.
- GMP + H2O => Guanosine + Phosphate in the periplasm. 5'-nucleotidase (GMP) (EC 3.1.3.5), encoded by WP_013557689.1.
- GTP + H2O => GDP + H+ + Phosphate in the cytosol. Nucleoside-triphosphatase (GTP) (EC 3.6.5.6), encoded by WP_013555441.1.
- GTP + H2O => GMP + H+ + Diphosphate in the cytosol. Nucleoside triphosphate pyrophosphorylase (gtp) (EC 3.6.1.8), encoded by WP_013556680.1 or WP_013557694.1.
- ATP + H2O => AMP + H+ + Diphosphate in the cytosol. Nucleoside triphosphate pyrophosphorylase (atp) (EC 3.6.1.8), encoded by WP_013556680.1.
- GTP + H2O => Guanosine + Inorganic triphosphate in the cytosol. Nucleoside triphosphate tripolyhydrolase, encoded by WP_013555999.1.
- H+ + Phosphoenolpyruvate + UDP => Pyruvate + UTP in the cytosol. Pyruvate kinase(2) (EC 2.7.1.40), encoded by WP_013555173.1.
- GDP + H+ + Phosphoenolpyruvate => GTP + Pyruvate in the cytosol. Pyruvate kinase(3) (EC 2.7.1.40), encoded by WP_013555173.1.
- ADP + Reduced thioredoxin => DADP + H2O + Oxidized thioredoxin in the cytosol. Ribonucleoside-diphosphate reductase (ADP) (EC 1.17.4.1), encoded by WP_013555221.1 or WP_013558043.1.
- ATP + DAMP <=> ADP + DADP in the cytosol. Deoxyadenylate kinase (EC 2.7.4.3), encoded by WP_013557252.1 or WP_013558052.1.
- ATP + DADP <=> ADP + DATP in the cytosol. Nucleoside-diphosphate kinase (ATP:dADP) (EC 2.7.4.6), encoded by WP_043817478.1.
- DATP + H+ + H2O => DITP + Ammonium in the cytosol. DATP amine hydrolysis (spontaneous), spontaneous (no gene).
- DITP + H2O => DIMP + H+ + Diphosphate in the cytosol. Nucleoside triphosphate pyrophosphorylase (ditp) (EC 3.6.1.66), encoded by WP_013556680.1 or WP_013557558.1.
- DIMP + H2O => Deoxyinosine + Phosphate in the cytosol. 5'-nucleotidase (dIMP), no gene assigned.
- DATP + H2O => DAMP + H+ + Diphosphate in the cytosol. Nucleoside triphosphate pyrophosphorylase (datp) (EC 3.6.1.19), encoded by WP_013556680.1.
- DAMP + H2O => Deoxyadenosine + Phosphate in the cytosol. 5'-nucleotidase (dAMP) (EC 3.1.3.89), encoded by WP_013557430.1.
- GDP + Reduced thioredoxin => DGDP + H2O + Oxidized thioredoxin in the cytosol. Ribonucleoside-diphosphate reductase (GDP) (EC 1.17.4.1), encoded by WP_013555221.1 or WP_013558043.1.
- ATP + DGMP <=> ADP + DGDP in the cytosol. Deoxyguanylate kinase (dGMP:ATP) (EC 2.7.4.8), encoded by WP_013555695.1.
- ATP + DGDP <=> ADP + DGTP in the cytosol. Nucleoside-diphosphate kinase (ATP:dGDP) (EC 2.7.4.6), encoded by WP_043817478.1.
- DGTP + H2O => DGMP + H+ + Diphosphate in the cytosol. Nucleoside triphosphate pyrophosphorylase (dgtp) (EC 3.6.1.19), encoded by WP_013556680.1 or WP_013557694.1.
- DGMP + H2O => Deoxyguanosine + Phosphate in the cytosol. 5'-nucleotidase (dGMP) (EC 3.1.3.89), encoded by WP_013557430.1.
- DGTP + H2O => Deoxyguanosine + Inorganic triphosphate in the cytosol. Nucleoside triphosphate tripolyhydrolase (EC 3.1.5.1), encoded by WP_013555999.1 or WP_013557481.1.
- Reduced thioredoxin + UDP => DUDP + H2O + Oxidized thioredoxin in the cytosol. Ribonucleoside-diphosphate reductase (UDP) (EC 1.17.4.1), encoded by WP_013555221.1 or WP_013558043.1.